L-leucine biosynthesis in Pseudoselenomonas caprae

Class: Amino-acid biosynthesis. Proteins placed by automatic annotation (unreviewed entries).

Sub-pathway: L-leucine from 3-methyl-2-oxobutanoate
Step 1 of 4: 2-isopropylmalate synthase (EC 2.3.3.13). Genes: leuA (FZ041_13550, A0A5D6WIT4)
  3-methyl-2-oxobutanoate + acetyl-CoA + H2O = (2S)-2-isopropylmalate + CoA + H(+) [RHEA:21524]
Step 2 of 4: 3-isopropylmalate dehydratase (EC 4.2.1.33). Genes: leuD (FZ041_11885, A0A5D6WJK6), leuC (FZ041_11880, A0A5D6WK88)
  (2R,3S)-3-isopropylmalate = (2S)-2-isopropylmalate [RHEA:32287]
Step 3 of 4: 3-isopropylmalate dehydrogenase (EC 1.1.1.85). Genes: leuB (FZ041_11890, A0A5D6WH95)
  (2R,3S)-3-isopropylmalate + NAD(+) = 4-methyl-2-oxopentanoate + CO2 + NADH [RHEA:32271]
Step 4 of 4: branched-chain-amino-acid transaminase (EC 2.6.1.42). Genes: FZ041_11435 (A0A5D6WH84)
  L-leucine + 2-oxoglutarate = 4-methyl-2-oxopentanoate + L-glutamate [RHEA:18321]
  L-valine + 2-oxoglutarate = 3-methyl-2-oxobutanoate + L-glutamate [RHEA:24813]
  L-isoleucine + 2-oxoglutarate = (S)-3-methyl-2-oxopentanoate + L-glutamate [RHEA:24801]
Step 4 of 4: branched-chain-amino-acid transaminase (EC 2.6.1.42). Genes: ilvE (FZ041_06130, A0A5D6WPT4)
  L-isoleucine + 2-oxoglutarate = (S)-3-methyl-2-oxopentanoate + L-glutamate [RHEA:24801]
  L-leucine + 2-oxoglutarate = 4-methyl-2-oxopentanoate + L-glutamate [RHEA:18321]
  L-valine + 2-oxoglutarate = 3-methyl-2-oxobutanoate + L-glutamate [RHEA:24813]
